Lipoprotein biosynthesis (diacylglyceryl transfer) in Helicobacter macacae MIT 99-5501

Class: Protein modification. Proteins placed by automatic annotation (unreviewed entries).

Member: phosphatidylglycerol--prolipoprotein diacylglyceryl transferase (EC 2.5.1.145). Genes: lgt (HMPREF2086_01712, V8C831)
  L-cysteinyl-[prolipoprotein] + a 1,2-diacyl-sn-glycero-3-phospho-(1'-sn-glycerol) = an S-1,2-diacyl-sn-glyceryl-L-cysteinyl-[prolipoprotein] + sn-glycerol 1-phosphate + H(+) [RHEA:56712]
